Pyruvate oxidation in Ferrimonas balearica DSM 9799

Genome GCF_000148645.1 (Gammaproteobacteria); 5 of 10 orthologous groups present.

- AcoB, Pyruvate/2-oxoglutarate/acetoin dehydrogenase complex, dehydrogenase (E1) component, beta subunit (COG0022; EC 1.2.4.1): FBAL_RS12025 (WP_013345865.1, 325 aa)
  N(6)-[(R)-lipoyl]-L-lysyl-[protein] + pyruvate + H(+) = N(6)-[(R)-S(8)-acetyldihydrolipoyl]-L-lysyl-[protein] + CO2
- AceF, Pyruvate/2-oxoglutarate dehydrogenase complex, dihydrolipoamide acyltransferase (E2) component (COG0508; EC 2.3.1.12): FBAL_RS01955 (WP_013343891.1, 632 aa), FBAL_RS12020 (WP_013345864.1, 515 aa), FBAL_RS12685 (WP_013345994.1, 398 aa)
  N(6)-[(R)-dihydrolipoyl]-L-lysyl-[protein] + acetyl-CoA = N(6)-[(R)-S(8)-acetyldihydrolipoyl]-L-lysyl-[protein] + CoA
- AcoA, TPP-dependent pyruvate or acetoin dehydrogenase subunit alpha (COG1071; EC 1.2.4.1): FBAL_RS12030 (WP_013345866.1, 394 aa)
  N(6)-[(R)-lipoyl]-L-lysyl-[protein] + pyruvate + H(+) = N(6)-[(R)-S(8)-acetyldihydrolipoyl]-L-lysyl-[protein] + CO2
- PflD, Pyruvate-formate lyase (COG1882; EC 2.3.1.54): FBAL_RS13005 (WP_013346058.1, 760 aa)
  formate + acetyl-CoA = pyruvate + CoA
- AceE, Pyruvate dehydrogenase complex, dehydrogenase (E1) component (COG2609; EC 1.2.4.1): FBAL_RS01950 (WP_013343890.1, 888 aa)
  N(6)-[(R)-lipoyl]-L-lysyl-[protein] + pyruvate + H(+) = N(6)-[(R)-S(8)-acetyldihydrolipoyl]-L-lysyl-[protein] + CO2
Not found in this genome: PorA (COG0674), PorB (COG1013), PorG (COG1014), PorD (COG1144), PDC1 (COG3961)
